Organism: Akanthomyces lecanii. Proteins placed by automatic annotation (unreviewed entries).

Member: glycine hydroxymethyltransferase (EC 2.1.2.1). Genes: LLEC1_00329 (A0A179IJZ7), LLEC1_03373 (A0A179IKS2)
  (6R)-5,10-methylene-5,6,7,8-tetrahydrofolate + glycine + H2O = (6S)-5,6,7,8-tetrahydrofolate + L-serine [RHEA:15481]
Other members. Genes: LLEC1_01606 (A0A179I4Y2), LLEC1_03132 (A0A179I7F5)

Pathway: tetrahydrofolate interconversion (one-carbon metabolism) in Akanthomyces lecanii.
